One subsystem of EMBL GEMs Marinomonas spartinae CECT 8886, a genome-scale metabolic model of Marinomonas spartinae CECT 8886: 20 reactions and 29 genes.
The model file names no subsystems; reactions are grouped by the subsystem or pathway that their identifiers have in BiGG, VMH, KEGG or MetaCyc, so a group may be only a fragment of its pathway.

1. 3-deoxy-D-arabino-heptulosonate 7-phosphate synthetase, EC 2.5.1.54
   D-Erythrose 4-phosphate + H2O + Phosphoenolpyruvate => 2-Dehydro-3-deoxy-D-arabino-heptonate 7-phosphate + Phosphate  (cytosol)
   Genes: WP_067016589.1 or WP_067018069.1

2. 3-dehydroquinate synthase, EC 4.2.3.4
   2-Dehydro-3-deoxy-D-arabino-heptonate 7-phosphate => 3-Dehydroquinate + Phosphate  (cytosol)
   Genes: WP_067018935.1

3. 3-dehydroquinate dehydratase, irreversible, EC 4.2.1.10
   3-Dehydroquinate => 3-Dehydroshikimate + H2O  (cytosol)
   Genes: WP_067019130.1

4. Shikimate dehydrogenase, EC 1.1.1.282
   3-Dehydroshikimate + H+ + NADPH <=> NADP+ + Shikimate  (cytosol)
   Genes: WP_067011925.1 or WP_067019137.1

5. Shikimate kinase, EC 2.7.1.71
   ATP + Shikimate => ADP + H+ + Shikimate 5-phosphate  (cytosol)
   Genes: WP_067018288.1 or WP_067018938.1

6. 3-phosphoshikimate 1-carboxyvinyltransferase, EC 2.5.1.19
   Phosphoenolpyruvate + Shikimate 5-phosphate <=> 5-O-(1-Carboxyvinyl)-3-phosphoshikimate + Phosphate  (cytosol)
   Genes: WP_067014749.1 or WP_067016203.1

7. Chorismate synthase, EC 4.2.3.5
   5-O-(1-Carboxyvinyl)-3-phosphoshikimate => Chorismate + Phosphate  (cytosol)
   Genes: WP_067017602.1

8. Anthranilate synthase, EC 4.1.3.27
   Chorismate + L-Glutamine => Anthranilate + L-Glutamate + H+ + Pyruvate  (cytosol)
   Genes: WP_067012621.1 or WP_067012623.1 or (WP_067012621.1 and WP_067012623.1) or (WP_067012621.1 and WP_067013414.1)

9. Anthranilate phosphoribosyltransferase, EC 2.4.2.18
   Anthranilate + 5-Phospho-alpha-D-ribose 1-diphosphate => Diphosphate + N-(5-Phospho-D-ribosyl)anthranilate  (cytosol)
   Genes: WP_067012621.1 or WP_067012623.1 or WP_067013417.1

10. Phosphoribosylanthranilate isomerase (irreversible), EC 5.3.1.24
   N-(5-Phospho-D-ribosyl)anthranilate => 1-(2-Carboxyphenylamino)-1-deoxy-D-ribulose 5-phosphate  (cytosol)
   Genes: WP_067014622.1

11. Indole-3-glycerol-phosphate synthase, EC 4.1.1.48
   1-(2-Carboxyphenylamino)-1-deoxy-D-ribulose 5-phosphate + H+ => C'-(3-Indolyl)-glycerol 3-phosphate + CO2 + H2O  (cytosol)
   Genes: WP_067013419.1

12. Tryptophan synthase (indoleglycerol phosphate), EC 4.2.1.20
   C'-(3-Indolyl)-glycerol 3-phosphate + L-Serine => Glyceraldehyde 3-phosphate + H2O + L-Tryptophan  (cytosol)
   Genes: WP_067015550.1 or (WP_067014617.1 and WP_067014620.1) or (WP_067015550.1 and WP_067015553.1)

13. Tryptophan synthase (indoleglycerol phosphate), EC 4.2.1.20
   C'-(3-Indolyl)-glycerol 3-phosphate => Glyceraldehyde 3-phosphate + Indole  (cytosol)
   Genes: WP_067014617.1 or WP_067015553.1

14. Tryptophan synthase (indole), EC 4.2.1.20
   Indole + L-Serine => H2O + L-Tryptophan  (cytosol)
   Genes: WP_067014620.1 or WP_067015550.1

15. Phenylalanine transaminase, EC 2.6.1.9
   2-Oxoglutarate + L-Phenylalanine <=> L-Glutamate + Phenylpyruvate  (cytosol)
   Genes: WP_067011707.1 or WP_067012966.1 or WP_067013169.1 or WP_067018677.1

16. Tyrosine transaminase, EC 2.6.1.1, 2.6.1.5, 2.6.1.57
   2-Oxoglutarate + L-Tyrosine <=> 3-(4-Hydroxyphenyl)pyruvate + L-Glutamate  (cytosol)
   Genes: WP_067011707.1 or WP_067012966.1 or WP_067013169.1 or WP_067018677.1

17. Chorismate mutase, EC 5.4.99.5
   Chorismate => Prephenate  (cytosol)
   Genes: WP_067013159.1 or WP_067016201.1

18. Prephenate dehydrogenase, EC 1.3.1.12
   NAD+ + Prephenate => 3-(4-Hydroxyphenyl)pyruvate + CO2 + NADH  (cytosol)
   Genes: WP_067016203.1

19. Prephenate dehydratase, EC 4.2.1.91
   H+ + Prephenate => CO2 + H2O + Phenylpyruvate  (cytosol)
   Genes: WP_067013159.1 or WP_067015741.1 or WP_067016201.1

20. Phospho-L-tyrosine phosphatase (periplasmic)
   H2O + Phosphotyrosine => Phosphate + L-Tyrosine  (periplasm)
   Genes: WP_083201058.1

Genes: WP_067012621.1, WP_067012623.1, WP_067013417.1, WP_067013414.1, WP_067013159.1, WP_067016201.1, WP_067017602.1, WP_067016589.1, WP_067018069.1, WP_067018935.1, WP_067019130.1, WP_067013419.1, WP_067011707.1, WP_067012966.1, WP_067013169.1, WP_067018677.1, WP_067016203.1, WP_067015741.1, WP_067014622.1, WP_067014749.1, WP_067011925.1, WP_067019137.1, WP_067018288.1, WP_067018938.1, WP_067015550.1, WP_067014617.1, WP_067014620.1, WP_067015553.1, WP_083201058.1

Subsystem: Tyrosine, Tryptophan, and Phenylalanine Metabolism